A KEGG organism pathway
Organism: Streptomyces longhuiensis (Prokaryotes > Bacteria > Actinomycetota > Streptomyces)
The steps and any description are KEGG's general ones. This genome's genes are matched to them by orthology.

Reaction sequence 1 (genes listed for only part of it):
(1) D-Glucose 1-phosphate => dTDP-glucose. dTTP + D-Glucose 1-phosphate <=> Diphosphate + dTDP-glucose (R02328, EC 2.7.7.24). Catalysed by glucose-1-phosphate thymidylyltransferase: LGI35_31660.
(2) dTDP-glucose => dTDP-4-oxo-6-deoxy-D-glucose. dTDP-glucose <=> dTDP-4-oxo-6-deoxy-D-glucose + H2O (R06513, EC 4.2.1.46). Catalysed by dTDP-glucose 4,6-dehydratase: rfbB (LGI35_31690).
(3) dTDP-4-oxo-6-deoxy-D-glucose <=> dTDP-4-dehydro-beta-L-rhamnose (R06514, EC 5.1.3.13). Catalysed by dTDP-4-dehydrorhamnose 3,5-epimerase: LGI35_03070.
(4) dTDP-4-dehydro-beta-L-rhamnose => dTDP-L-rhamnose. Reaction R02777. No gene is listed for this step.

Further reactions:
dTDP-3-methyl-4-oxo-2,6-dideoxy-D-glucose <=> dTDP-3-methyl-4-oxo-2,6-dideoxy-L-allose (R08934, EC 5.1.3.-). Catalysed by NDP-hexose 5-epimerase: LGI35_31685.
dTDP-4-oxo-2,6-dideoxy-D-glucose => dTDP-4-oxo-2,3,6-trideoxy-D-glucose. dTDP-4-oxo-2,6-dideoxy-D-glucose + Reduced ferredoxin + H+ <=> dTDP-4-oxo-2,3,6-trideoxy-D-glucose + H2O + Oxidized ferredoxin (R08930, EC 4.2.1.164). Catalysed by dTDP-4-dehydro-2,6-dideoxy-D-glucose 3-dehydratase: rfbH (LGI35_31700).
dTDP-6-deoxy-beta-L-talose <=> dTDP-L-rhamnose (R10279, EC 5.1.3.25). Catalysed by dTDP-L-rhamnose 4-epimerase: LGI35_08105.

Compounds on the reference map, across all species:
D-Glucose 1-phosphate; dTDP-4-dehydro-beta-L-rhamnose; dTDP-glucose; dTDP-6-deoxy-beta-L-talose; dTDP-L-rhamnose; dTDP-4-amino-4,6-dideoxy-D-glucose; dTDP-D-glucuronate; dTDP-3,4-dioxo-2,6-dideoxy-D-glucose; dTDP-D-fucose; dTDP-4-dimethylamino-4,6-dideoxy-5-C-methyl-D-allose; dTDP-4-oxo-5-C-methyl-L-rhamnose; dTDP-4-amino-4,6-dideoxy-5-C-methyl-D-allose; dTDP-4-oxo-6-deoxy-D-glucose; dTDP-3-oxo-6-deoxy-D-glucose; dTDP-3-oxo-4,6-dideoxy-D-glucose; dTDP-3-amino-3,4,6-trideoxy-D-glucose; dTDP-D-desosamine; dTDP-6-deoxy-D-allose; dTDP-3-methyl-4-oxo-2,6-dideoxy-L-allose; dTDP-L-mycarose; Maltol; dTDP-L-megosamine; dTDP-L-olivose; dTDP-L-oleandrose; dTDP-4-oxo-2,6-dideoxy-D-glucose; dTDP-3-amino-3,6-dideoxy-D-glucose; dTDP-4-oxo-6-deoxy-D-allose; dTDP-4-oxo-2,6-dideoxy-L-mannose; dTDP-4-oxo-2,6-dideoxy-D-allose; dTDP-D-mycaminose; dTDP-3-amino-2,3,6-trideoxy-4-keto-D-glucose; dTDP-5-dimethyl-L-lyxose; dTDP-3-oxo-2,6-dideoxy-D-glucose; dTDP-2,6-dideoxy-D-kanosamine; dTDP-D-angolosamine; dTDP-4-oxo-2,3,6-trideoxy-D-glucose; dTDP-4-amino-2,3,4,6-tetradeoxy-D-glucose; dTDP-D-forosamine; dTDP-3-methyl-4-oxo-2,6-dideoxy-D-glucose; dTDP-3-amino-3,6-dideoxy-alpha-D-galactopyranose; dTDP-3-dimethylamino-3,6-dideoxy-alpha-D-galactopyranose; dTDP-3-dehydro-6-deoxy-alpha-D-galactopyranose; dTDP-3-acetamido-3,6-dideoxy-alpha-D-galactopyranose; dTDP-alpha-D-fucofuranose; dTDP-3-O-methyl-4-oxo-2,6-dideoxy-L-mannose; dTDP-3-N,N-dimethylamino-2,3,6-trideoxy-4-keto-D-glucose; dTDP-3-N,N-dimethylamino-4-oxo-2,3,6-trideoxy-L-allose; dTDP-4-hydroxyamino-4,6-dideoxy-alpha-D-glucose; dTDP-4-deoxy-4-thio-alpha-D-digitoxose; dTDP-3-O-methyl-beta-L-rhamnose; dTDP-4-oxo-alpha-D-xylose; dTDP-4-oxo-2-deoxy-alpha-D-pentos-2-ene; dTDP-4-oxo-2-deoxy-beta-L-xylose; dTDP-4-amino-2,4-dideoxy-beta-L-xylose; dTDP-4-methylamino-2,4-dideoxy-beta-L-xylose; dTDP-4-ethylamino-3-O-methyl-2,4-dideoxy-L-threo-pentopyranose; dTDP-3-methyl-4-oxo-alpha-D-ribopyranose; dTDP-madurosamine

The pathway described above: Polyketide sugar unit biosynthesis - Streptomyces longhuiensis
KEGG pathway slon00523
Class: Metabolism > Metabolism of terpenoids and polyketides

Related pathways:
Novobiocin biosynthesis; Amino sugar and nucleotide sugar metabolism; Streptomycin biosynthesis; Biosynthesis of enediyne antibiotics
